Organism: Solanum lycopersicum
Source: TomatoCyc table of 20230103 (computationally predicted pathway/genome database)

Reaction steps:
1. UDP-α-D-glucose + (+)-secoisolariciresinol => (+)-secoisolariciresinol monoglucoside + UDP + H+ (EC 2.4.1.-)
   enzyme: (+)-secoisolariciresinol glucosyltransferase, encoded by Solyc08g006330.3, Solyc08g006410.5
2. UDP-α-D-glucose + (+)-secoisolariciresinol monoglucoside => (+)-secoisolariciresinol diglucoside + UDP + H+ (EC 2.4.1.-)
   enzyme: (+)-secoisolariciresinol monoglucoside glucosyltransferase, encoded by Solyc08g006330.3, Solyc08g006410.5

Genes (2): Solyc08g006330, Solyc08g006410

Pathway name: (+)-secoisolariciresinol diglucoside biosynthesis

Identifier: PWY-7487
Pathway class: Glycosylation; Lignan Biosynthesis
Linked pathways: (+)-secoisolariciresinol -> matairesinol biosynthesis
Expected taxonomic range: Magnoliopsida
Expected taxonomic range: Magnoliopsida
References: PMID 19779640, 20003621, 22568875, 17870138, 18248594, 1956133, 21443631, 16415215, 24429845, 12162547, 15949826, 20514607, 24678929

Summary (from the reference record of this pathway):
Secoisolariciresinol diglucoside is an lignan glucoside mainly found in flax (Linum usutatissimum) or more specifically in flax seeds [PMID 19779640]. This lignan diglucoside is associated with numerous health benefits for humans due to its influence on hormone balance, antioxidant activity and effects on the activity of certain enzymes involved in lipid and glucose metabolism [PMID 20003621]. It is also a precursor to diversified lignans, e.g. the phytoestrogen enterolactol [PMID 24429845]. Glucosylation represents one of the key modifications in the biosynthesis of secondary metabolites and is often catalyzed by UDP-glucose dependent glucosyltransferases (UGT's) [PMID 21443631] which belong to the family 1 of the superfamily of glycosyltransferases [PMID 16415215]. The genome of flax appears to host about 137 UGT's [PMID 22568875] but only comparably few have been characterized and their molecular function confirmed (see podophyllotoxin glucosides metabolism, [PMID 17870138]; sesaminol glucoside biosynthesis, [PMID 18248594, 19561332]). The (+)-secoisolariciresinol diglucoside differs from other lignan di-, and triglucosides, for instance (+)-sesaminol 2-O-β-D-gentiobioside and (+)-sesaminol 2-O-β-D-gentiotrioside (see sesaminol glucoside biosynthesis) in structure and biosynthetic genesis. Whereas the sesaminol di- and triglucoside originate from (+)-pinoresinol (see matairesinol biosynthesis) via (+)-sesamin (see sesamin biosynthesis), (+)-secoisolariciresinol diglucoside stems from the (-) enatiomer, i.e. (-)-pinoresinol of the matairesinol biosynthesis pathway. Lignans show a high diversity, their biosynthesis is often enantiomer-specific [PMID 15949826, 20514607] and even differ between the various organs of a plant [PMID 12162547]. The formation of (+)-secoisolariciresinol diglucoside is realized by the consecutive glucosylation via (+)-secoisolariciresinol monoglucoside which is catalyzed in flax by the (+)-secoisolariciresinol glucosyltransferase [PMID 24678929].
